# Sobic.003G287200 targets

Organism: Sorghum bicolor
Source: PlantRegMap
Method: promoter scan with the factor's binding motif, no further support

Genes with the motif in their promoter (253):
Sobic.001G004901, Sobic.001G016700, Sobic.001G017300, Sobic.001G054500, Sobic.001G069500, Sobic.001G075201, Sobic.001G090900, Sobic.001G102000, Sobic.001G132300, Sobic.001G162000, Sobic.001G166600, Sobic.001G174700, Sobic.001G190600, Sobic.001G216100, Sobic.001G222550, Sobic.001G224500, Sobic.001G242800, Sobic.001G251000, Sobic.001G251650, Sobic.001G261456, Sobic.001G310100, Sobic.001G318700, Sobic.001G321700, Sobic.001G343601, Sobic.001G353400,
Sobic.001G357700, Sobic.001G368800, Sobic.001G379200, Sobic.001G386400, Sobic.001G387900, Sobic.001G394900, Sobic.001G417000, Sobic.001G448400, Sobic.001G493900, Sobic.001G512300, Sobic.001G513650, Sobic.001G516400, Sobic.001G539820, Sobic.002G001500, Sobic.002G009200, Sobic.002G011900, Sobic.002G013550, Sobic.002G079300, Sobic.002G102000, Sobic.002G121701, Sobic.002G154700, Sobic.002G179200, Sobic.002G182500, Sobic.002G187400, Sobic.002G212500,
Sobic.002G216801, Sobic.002G223300, Sobic.002G224900, Sobic.002G225700, Sobic.002G232700, Sobic.002G234400, Sobic.002G246200, Sobic.002G258100, Sobic.002G272000, Sobic.002G273800, Sobic.002G277900, Sobic.002G284901, Sobic.002G285001, Sobic.002G291700, Sobic.002G303900, Sobic.002G305700, Sobic.002G315900, Sobic.002G320300, Sobic.002G321200, Sobic.002G322700, Sobic.002G328100, Sobic.002G328500, Sobic.002G334000, Sobic.002G347700, Sobic.002G367700,
Sobic.002G370200, Sobic.002G378500, Sobic.002G398100, Sobic.002G407300, Sobic.002G412001, Sobic.002G418300, Sobic.002G418400, Sobic.003G003101, Sobic.003G006100, Sobic.003G016000, Sobic.003G018400, Sobic.003G020400, Sobic.003G033100, Sobic.003G037700, Sobic.003G093800, Sobic.003G118100, Sobic.003G152000, Sobic.003G162700, Sobic.003G215200, Sobic.003G221700, Sobic.003G222400, Sobic.003G239200, Sobic.003G250700, Sobic.003G264500, Sobic.003G282200,
Sobic.003G290900, Sobic.003G303000, Sobic.003G305000, Sobic.003G313800, Sobic.003G314000, Sobic.003G321000, Sobic.003G324800, Sobic.003G358100, Sobic.003G372200, Sobic.003G377000, Sobic.003G412100, Sobic.003G417100, Sobic.003G429300, Sobic.004G005100, Sobic.004G007166, Sobic.004G009200, Sobic.004G010500, Sobic.004G047300, Sobic.004G051800, Sobic.004G087800, Sobic.004G090100, Sobic.004G164300, Sobic.004G165000, Sobic.004G165600, Sobic.004G170500,
Sobic.004G174100, Sobic.004G205900, Sobic.004G231100, Sobic.004G235600, Sobic.004G245300, Sobic.004G246600, Sobic.004G260800, Sobic.004G298500, Sobic.004G298900, Sobic.004G311300, Sobic.004G337066, Sobic.004G356900, Sobic.004G357300, Sobic.004G359800, Sobic.005G000100, Sobic.005G014100, Sobic.005G032400, Sobic.005G034500, Sobic.005G037850, Sobic.005G086700, Sobic.005G133350, Sobic.005G172900, Sobic.005G191900, Sobic.005G192100, Sobic.005G207300,
Sobic.005G226200, Sobic.005G227151, Sobic.006G002600, Sobic.006G013100, Sobic.006G021250, Sobic.006G062100, Sobic.006G086700, Sobic.006G100501, Sobic.006G117600, Sobic.006G168500, Sobic.006G178100, Sobic.006G225600, Sobic.007G002200, Sobic.007G006100, Sobic.007G024200, Sobic.007G025500, Sobic.007G042300, Sobic.007G044000, Sobic.007G048300, Sobic.007G059900, Sobic.007G072000, Sobic.007G072133, Sobic.007G075800, Sobic.007G079500, Sobic.007G086600,
Sobic.007G092900, Sobic.007G094100, Sobic.007G100200, Sobic.007G112900, Sobic.007G120000, Sobic.007G125100, Sobic.007G125800, Sobic.007G133900, Sobic.007G159100, Sobic.007G165600, Sobic.007G175800, Sobic.007G176300, Sobic.007G205100, Sobic.007G227600, Sobic.008G003300, Sobic.008G003600, Sobic.008G009200, Sobic.008G011600, Sobic.008G018300, Sobic.008G033800, Sobic.008G062300, Sobic.008G076700, Sobic.008G083000, Sobic.008G083500, Sobic.008G085050,
Sobic.008G105500, Sobic.008G111400, Sobic.008G116100, Sobic.008G117100, Sobic.008G131400, Sobic.008G134100, Sobic.008G134500, Sobic.008G135800, Sobic.008G146301, Sobic.008G151366, Sobic.008G184201, Sobic.008G192400, Sobic.009G030300, Sobic.009G042500, Sobic.009G055400, Sobic.009G111000, Sobic.009G112700, Sobic.009G118100, Sobic.009G122375, Sobic.009G178300, Sobic.009G183600, Sobic.009G213800, Sobic.010G002400, Sobic.010G019800, Sobic.010G023132,
Sobic.010G032400, Sobic.010G034900, Sobic.010G035000, Sobic.010G037200, Sobic.010G038100, Sobic.010G059100, Sobic.010G065001, Sobic.010G082201, Sobic.010G094200, Sobic.010G102200, Sobic.010G109700, Sobic.010G111400, Sobic.010G111500, Sobic.010G130400, Sobic.010G130500, Sobic.010G133250, Sobic.010G139400, Sobic.010G173300, Sobic.010G189600, Sobic.010G203600, Sobic.010G214100, Sobic.010G217700, Sobic.010G233800, Sobic.010G254200, Sobic.010G259700,
Sobic.010G280100, Sobic.K005800, Sobic.K007200
